Organism: Roseivirga spongicola. Proteins placed by automatic annotation (unreviewed entries).

Sub-pathway: dimethylallyl diphosphate from (2E)-4-hydroxy-3-methylbutenyl diphosphate
Step 1 of 1: 4-hydroxy-3-methylbut-2-enyl diphosphate reductase (EC 1.17.7.4). Genes: ispH (AWW68_02075, A0A150XFW7)
  isopentenyl diphosphate + 2 oxidized [2Fe-2S]-[ferredoxin] + H2O = (2E)-4-hydroxy-3-methylbut-2-enyl diphosphate + 2 reduced [2Fe-2S]-[ferredoxin] + 2 H(+) [RHEA:24488]
  dimethylallyl diphosphate + 2 oxidized [2Fe-2S]-[ferredoxin] + H2O = (2E)-4-hydroxy-3-methylbut-2-enyl diphosphate + 2 reduced [2Fe-2S]-[ferredoxin] + 2 H(+) [RHEA:24825]
Step 1 of 1: 4-hydroxy-3-methylbut-2-enyl diphosphate reductase (EC 1.17.7.4). Genes: ispH (AWW68_16905, A0A150X1H5)
  dimethylallyl diphosphate + 2 oxidized [2Fe-2S]-[ferredoxin] + H2O = (2E)-4-hydroxy-3-methylbut-2-enyl diphosphate + 2 reduced [2Fe-2S]-[ferredoxin] + 2 H(+) [RHEA:24825]
  isopentenyl diphosphate + 2 oxidized [2Fe-2S]-[ferredoxin] + H2O = (2E)-4-hydroxy-3-methylbut-2-enyl diphosphate + 2 reduced [2Fe-2S]-[ferredoxin] + 2 H(+) [RHEA:24488]

Pathway: dimethylallyl diphosphate biosynthesis (isoprenoid biosynthesis) in Roseivirga spongicola.
